Pathway: Terpenoid backbone biosynthesis - Amborella trichopoda
KEGG pathway atr00900
Organism: Amborella trichopoda (Eukaryotes > Plants > Basal angiosperms > Amborella family)
Derived from the reference map by orthology, which does not show that the pathway is active here.
Class: Metabolism > Metabolism of terpenoids and polyketides

[C5 isoprenoid biosynthesis, non-mevalonate pathway (module M00096, complete in this genome)]
1. D-Glyceraldehyde 3-phosphate + Pyruvate <=> 1-Deoxy-D-xylulose 5-phosphate. Pyruvate + D-Glyceraldehyde 3-phosphate <=> 1-Deoxy-D-xylulose 5-phosphate + CO2 (R05636, EC 2.2.1.7). Catalysed by 1-deoxy-D-xylulose-5-phosphate synthase: 18435464, 18442616, 18444693, 18445165.
2. 1-Deoxy-D-xylulose 5-phosphate => 2-C-Methyl-D-erythritol 4-phosphate. 2-C-Methyl-D-erythritol 4-phosphate + NADP+ <=> 1-Deoxy-D-xylulose 5-phosphate + NADPH + H+ (R05688, EC 1.1.1.267). Catalysed by 1-deoxy-D-xylulose-5-phosphate reductoisomerase: DXR (18434867).
3. 2-C-Methyl-D-erythritol 4-phosphate => 4-(Cytidine 5'-diphospho)-2-C-methyl-D-erythritol. 2-C-Methyl-D-erythritol 4-phosphate + CTP <=> 4-(Cytidine 5'-diphospho)-2-C-methyl-D-erythritol + Diphosphate (R05633, EC 2.7.7.60). Catalysed by 2-C-methyl-D-erythritol 4-phosphate cytidylyltransferase: 18427825.
4. 4-(Cytidine 5'-diphospho)-2-C-methyl-D-erythritol => 2-Phospho-4-(cytidine 5'-diphospho)-2-C-methyl-D-erythritol. 4-(Cytidine 5'-diphospho)-2-C-methyl-D-erythritol + ATP <=> 2-Phospho-4-(cytidine 5'-diphospho)-2-C-methyl-D-erythritol + ADP (R05634, EC 2.7.1.148). Catalysed by 4-diphosphocytidyl-2-C-methyl-D-erythritol kinase: CDPMEK (18442848).
5. 2-Phospho-4-(cytidine 5'-diphospho)-2-C-methyl-D-erythritol => 2-C-Methyl-D-erythritol 2,4-cyclodiphosphate. 2-Phospho-4-(cytidine 5'-diphospho)-2-C-methyl-D-erythritol <=> 2-C-Methyl-D-erythritol 2,4-cyclodiphosphate + CMP (R05637, EC 4.6.1.12). Catalysed by 2-C-methyl-D-erythritol 2,4-cyclodiphosphate synthase: ISPF (18424363).
6. 2-C-Methyl-D-erythritol 2,4-cyclodiphosphate => 1-Hydroxy-2-methyl-2-butenyl 4-diphosphate. 2-C-Methyl-D-erythritol 2,4-cyclodiphosphate + 2 Reduced ferredoxin <=> 1-Hydroxy-2-methyl-2-butenyl 4-diphosphate + H2O + 2 Oxidized ferredoxin (R08689, EC 1.17.7.1). Catalysed by (E)-4-hydroxy-3-methylbut-2-enyl-diphosphate synthase: HDS (18444271). Alternatively: 1-Hydroxy-2-methyl-2-butenyl 4-diphosphate + H2O + Oxidized flavodoxin <=> 2-C-Methyl-D-erythritol 2,4-cyclodiphosphate + Reduced flavodoxin (R10859, EC 1.17.7.3). Catalysed by (E)-4-hydroxy-3-methylbut-2-enyl-diphosphate synthase: HDS.
7. 1-Hydroxy-2-methyl-2-butenyl 4-diphosphate => Isopentenyl diphosphate. 1-Hydroxy-2-methyl-2-butenyl 4-diphosphate + 2 Reduced ferredoxin + 2 H+ <=> Isopentenyl diphosphate + 2 Oxidized ferredoxin + H2O (R05884, EC 1.17.7.4). Catalysed by 4-hydroxy-3-methylbut-2-en-1-yl diphosphate reductase: HDR (18445946).
8. Isopentenyl diphosphate <=> Dimethylallyl diphosphate (R01123, EC 5.3.3.2). Catalysed by isopentenyl-diphosphate Delta-isomerase: 18430011.

[C5 isoprenoid biosynthesis, mevalonate pathway (module M00095, complete in this genome)]
1. Acetyl-CoA <=> Acetoacetyl-CoA. 2 Acetyl-CoA <=> CoA + Acetoacetyl-CoA (R00238, EC 2.3.1.9). Catalysed by acetyl-CoA C-acetyltransferase: 18447616.
2. Acetoacetyl-CoA + Acetyl-CoA => (S)-3-Hydroxy-3-methylglutaryl-CoA. (S)-3-Hydroxy-3-methylglutaryl-CoA + CoA <=> Acetyl-CoA + H2O + Acetoacetyl-CoA (R01978, EC 2.3.3.10). Catalysed by hydroxymethylglutaryl-CoA synthase: HMGS (18447806).
3. (S)-3-Hydroxy-3-methylglutaryl-CoA => (R)-Mevalonate. (R)-Mevalonate + CoA + 2 NADP+ <=> (S)-3-Hydroxy-3-methylglutaryl-CoA + 2 NADPH + 2 H+ (R02082, EC 1.1.1.34). Catalysed by hydroxymethylglutaryl-CoA reductase (NADPH): 18439724.
4. (R)-Mevalonate => (R)-5-Phosphomevalonate. ATP + (R)-Mevalonate <=> ADP + (R)-5-Phosphomevalonate (R02245, EC 2.7.1.36). Catalysed by mevalonate kinase: MK (18438097).
5. (R)-5-Phosphomevalonate => (R)-5-Diphosphomevalonate. ATP + (R)-5-Phosphomevalonate <=> ADP + (R)-5-Diphosphomevalonate (R03245, EC 2.7.4.2). Catalysed by phosphomevalonate kinase: 18430170.
6. (R)-5-Diphosphomevalonate => Isopentenyl diphosphate. ATP + (R)-5-Diphosphomevalonate <=> ADP + Orthophosphate + Isopentenyl diphosphate + CO2 (R01121, EC 4.1.1.33). Catalysed by diphosphomevalonate decarboxylase: 18426917.
7. Isopentenyl diphosphate <=> Dimethylallyl diphosphate. Reaction R01123 (18430011), as in step 8 of module M00096.

[C10-C20 isoprenoid biosynthesis, bacteria (module M00364, complete in this genome)]
1. Dimethylallyl diphosphate + Isopentenyl diphosphate => Geranyl diphosphate. Dimethylallyl diphosphate + Isopentenyl diphosphate <=> Diphosphate + Geranyl diphosphate (R01658, EC 2.5.1.1). Catalysed by farnesyl diphosphate synthase: 18447570; geranylgeranyl diphosphate synthase, type II: GGR (18424220), 18431423, 18443331, 18445910; geranyl diphosphate synthase: GPS1 (18427232).
2. Geranyl diphosphate + Isopentenyl diphosphate => trans,trans-Farnesyl diphosphate. Geranyl diphosphate + Isopentenyl diphosphate <=> Diphosphate + trans,trans-Farnesyl diphosphate (R02003, EC 2.5.1.10). Catalysed by farnesyl diphosphate synthase: 18447570; geranylgeranyl diphosphate synthase, type II: GGR, 18431423, 18443331, 18445910.
3. trans,trans-Farnesyl diphosphate + Isopentenyl diphosphate => Geranylgeranyl diphosphate. trans,trans-Farnesyl diphosphate + Isopentenyl diphosphate <=> Diphosphate + Geranylgeranyl diphosphate (R02061, EC 2.5.1.29). Catalysed by geranylgeranyl diphosphate synthase, type II: GGR, 18431423, 18443331, 18445910.

[Further reactions]
* Isopentenyl phosphate => Isopentenyl diphosphate. ATP + Isopentenyl phosphate <=> ADP + Isopentenyl diphosphate (R10093, EC 2.7.4.26). Catalysed by isopentenyl phosphate kinase: 18434727.
* 1-Hydroxy-2-methyl-2-butenyl 4-diphosphate => Dimethylallyl diphosphate. Dimethylallyl diphosphate + 2 Oxidized ferredoxin + H2O <=> 1-Hydroxy-2-methyl-2-butenyl 4-diphosphate + 2 Reduced ferredoxin + 2 H+ (R08210, EC 1.17.7.4). Catalysed by 4-hydroxy-3-methylbut-2-en-1-yl diphosphate reductase: HDR.
* Geranyl diphosphate => all-trans-Nonaprenyl diphosphate. Geranyl diphosphate + 7 Isopentenyl diphosphate <=> all-trans-Nonaprenyl diphosphate + 7 Diphosphate (R09250, EC 2.5.1.84). Catalysed by all-trans-nonaprenyl-diphosphate synthase: 18430924.
* trans,trans-Farnesyl diphosphate => ditrans,polycis-Polyprenyl diphosphate. trans,trans-Farnesyl diphosphate + n Isopentenyl diphosphate <=> ditrans,polycis-Polyprenyl diphosphate + n Diphosphate (R05556, EC 2.5.1.87). Catalysed by ditrans,polycis-polyprenyl diphosphate synthase: CPT4 (18437947), 18442079, 18445551, LEW1 (18445862).
* (2E,6E)-Farnesol => trans,trans-Farnesyl phosphate. (2E,6E)-Farnesol + CTP <=> trans,trans-Farnesyl phosphate + CDP (R09849, EC 2.7.1.216). Catalysed by farnesol kinase: FOLK (18437155).
* trans,trans-Farnesyl diphosphate => S-Farnesyl protein. trans,trans-Farnesyl diphosphate + Protein-cysteine <=> S-Farnesyl protein + Diphosphate (R09844, EC 2.5.1.58). Catalysed by protein farnesyltransferase subunit beta: ERA1 (18434837); protein farnesyltransferase/geranylgeranyltransferase type-1 subunit alpha: FTA (18448558).
* S-Farnesyl protein => Protein C-terminal S-farnesyl-L-cysteine. S-Farnesyl protein + H2O <=> Protein C-terminal S-farnesyl-L-cysteine + Peptide (R09845, EC 3.4.24.84). Catalysed by STE24 endopeptidase: ATSTE24 (18424115); intramembrane prenyl-peptidase: FACE2 (18422575).
* Protein C-terminal S-farnesyl-L-cysteine => Protein C-terminal S-farnesyl-L-cysteine methyl ester. S-Adenosyl-L-methionine + Protein C-terminal S-farnesyl-L-cysteine <=> S-Adenosyl-L-homocysteine + Protein C-terminal S-farnesyl-L-cysteine methyl ester (R04496, EC 2.1.1.100). Catalysed by protein-S-isoprenylcysteine O-methyltransferase: 18435584.
* Protein C-terminal S-farnesyl-L-cysteine methyl ester => Protein C-terminal S-farnesyl-L-cysteine. Protein C-terminal S-farnesyl-L-cysteine + Methanol <=> Protein C-terminal S-farnesyl-L-cysteine methyl ester + H2O (R09846, EC 3.1.1.-). Catalysed by prenylcysteine alpha-carboxyl methylesterase: 18439467.
* Farnesylcysteine => 2-trans,6-trans-Farnesal. Farnesylcysteine + Oxygen + H2O <=> 2-trans,6-trans-Farnesal + L-Cysteine + Hydrogen peroxide (R09562, EC 1.8.3.5, 1.8.3.6). Catalysed by prenylcysteine oxidase / farnesylcysteine lyase: FCLY (18432903).
* (2E,6E)-Farnesol <=> 2-trans,6-trans-Farnesal. (2E,6E)-Farnesol + NAD+ <=> 2-trans,6-trans-Farnesal + NADH + H+ (R10412, EC 1.1.1.354). Catalysed by NAD+-dependent farnesol dehydrogenase: FLDH (18425069).
* Geranylgeranyl diphosphate => Phytyl diphosphate. Geranylgeranyl diphosphate + 3 H+ + 3 NADPH <=> Phytyl diphosphate + 3 NADP+ (R02063, EC 1.3.1.83). Catalysed by geranylgeranyl diphosphate/geranylgeranyl-bacteriochlorophyllide a reductase: 110007115.
* Geranylgeranyl diphosphate => all-trans-Nonaprenyl diphosphate. Geranylgeranyl diphosphate + 5 Isopentenyl diphosphate <=> all-trans-Nonaprenyl diphosphate + 5 Diphosphate (R09251, EC 2.5.1.85). Catalysed by all-trans-nonaprenyl-diphosphate synthase: 18430924.

[Modules complete in this genome]
* C10-C20 isoprenoid biosynthesis, bacteria (M00364)
* C10-C20 isoprenoid biosynthesis, plants (M00366)
* C5 isoprenoid biosynthesis, mevalonate pathway (M00095)
* C5 isoprenoid biosynthesis, non-mevalonate pathway (M00096)
